AGORA2 Stoquefichus massiliensis AP9: Propanoate metabolism
Organism: Stoquefichus massiliensis AP9
7 reactions and 12 genes.

1. 2-Hydroxybutyrate:NAD+ Oxidoreductase (2HBO), EC 1.1.1.27
   2-Hydroxybutyrate + NAD+ ⇌ 2-Oxobutanoate + H+ + NADH  (cytosol)
   Genes: g.208018.CDS.992 or g.208018.CDS.94 or g.208018.CDS.1788
   Rhea 36374; KEGG R01000; MetaNetX MNXR94796

2. 2-Oxobutanoate formate lyase (OBTFL), EC 2.3.1.54
   2-Oxobutanoate + CoA → Formate + Propanoyl-CoA  (cytosol)
   Genes: g.208018.CDS.1684 or g.208018.CDS.3218 or g.208018.CDS.3481
   MetaNetX MNXR3938

3. S 2 Methyl 3 oxopropanoyl CoA pyruvate carboxyltransferase (PYRCT)
   (S)-methylmalonyl-CoA(5-) + Pyruvate ⇌ Oxaloacetate + Propanoyl-CoA  (cytosol)
   Genes: g.208018.CDS.2127
   MetaNetX MNXR84576

4. Malonyl CoA pyruvate carboxytransferase (MALCOAPYRCT)
   Malonyl-CoA + Pyruvate ⇌ Acetyl-CoA + Oxaloacetate  (cytosol)
   Genes: g.208018.CDS.2127
   MetaNetX MNXR14578

5. Acetoacetyl Coenzyme A:Acetate Coa-Transferase (AACOAT), EC 6.2.1.16
   Acetoacetate + ATP + CoA → Acetoacetyl-CoA + AMP + Diphosphate  (cytosol)
   Genes: unknown gene and (g.208018.CDS.2429 or g.208018.CDS.1922)
   Rhea 16120; KEGG R01357; MetaNetX MNXR95136

6. 3-Oxopropanoate:NADP+ oxidoreductase (decarboxylating, CoA-acetylating) (MMSAD5)
   CoA + 3-oxopropanoate + NADP+ ⇌ H+ + Malonyl-CoA + NADPH  (cytosol)
   Genes: g.208018.CDS.859
   MetaNetX MNXR8994

7. Propionate kinase (PPAKr), EC 2.7.2.1
   ADP + Propanoyl phosphate ⇌ ATP + Propionate  (cytosol)
   Genes: g.208018.CDS.740 or g.208018.CDS.2431
   MetaNetX MNXR4375

Genes: g.208018.CDS.992, g.208018.CDS.94, g.208018.CDS.1788, g.208018.CDS.2429, g.208018.CDS.1922, g.208018.CDS.2127, g.208018.CDS.859, g.208018.CDS.1684, g.208018.CDS.3218, g.208018.CDS.3481, g.208018.CDS.740, g.208018.CDS.2431